beta-Lactam resistance - Klebsiella electrica
KEGG pathway ree01501
Organism: Klebsiella electrica (Prokaryotes > Bacteria > Enterobacteria > Klebsiella)
Projected from a reference pathway through KEGG orthologs, so not all of it need apply to this organism.
Class: Human Diseases > Drug resistance: antimicrobial

Interactions and regulation (reference wiring, genes placed by orthology)
- ompF_1/ompF_2 activates beta-Lactam antibiotics.
- beta-Lactam antibiotics inhibits mrcA, pbp/spoVD, ftsI_1/ftsI_2 and the complex of acrB_3/acrB_2 + acrA_2 + tolC_1/tolC_2/mdtP_2.
- beta-Lactam antibiotics indirectly activates electrica_03925 [ampG] and oppA_1 group (oppA_1, mppA, oppA_2, oppB, oppC, oppD_3, oppF_2).
- oppA_1 group indirectly activates nagZ.
- electrica_03925 [ampG] indirectly activates nagZ.
- ompC activates beta-Lactam antibiotics.
- baeS_3 indirectly activates acrB_2.
- bla inhibits beta-Lactam antibiotics.
- phoP_2 indirectly activates acrB_2.

Genes
- ompF_1 (electrica_01798): Porin OmpF [K09476]
- ompF_2 (electrica_03355): Porin OmpF [K09476]
- ompC (electrica_01507): Porin ompk36 [K09475]
- electrica_03925: muropeptide transporter [K08218]
- nagZ (electrica_03148): Beta-hexosaminidase [K01207; EC 3.2.1.52]
- oppA_1 (electrica_02069): Periplasmic oligopeptide-binding protein precursor [K15580]
- mppA (electrica_02893): Periplasmic murein peptide-binding protein precursor [K15580]
- oppA_2 (electrica_03319): Periplasmic oligopeptide-binding protein precursor [K15580]
- oppB (electrica_02070): Oligopeptide transport system permease protein OppB [K15581]
- oppC (electrica_02071): Oligopeptide transport system permease protein OppC [K15582]
- oppD_3 (electrica_02072): Stage 0 sporulation protein KD [K15583]
- oppF_2 (electrica_02073): Stage 0 sporulation protein KE [K10823]
- bla (electrica_02389): Beta-lactamase TEM precursor [K17836; EC 3.5.2.6]
- acrA_2 (electrica_03872): Acriflavine resistance protein [K03585]
- acrB_3 (electrica_03873): Acriflavine resistance protein [K18138]
- mdtP_2 (electrica_01576): Multidrug resistance outer membrane protein MdtP precursor [K18139]
- baeS_3 (electrica_02825): Signal transduction histidine-protein kinase BaeS [K18143; EC 2.7.13.3]
- phoP_2 (electrica_02824): Alkaline phosphatase synthesis transcriptional regulatory protein PhoP [K18144]
- acrB_2 (electrica_02822): Acriflavine resistance protein [K18146]
- tolC_1 (electrica_00638): Outer membrane protein TolC precursor [K12340]
- tolC_2 (electrica_01786): Outer membrane protein TolC precursor [K12340]
- mrcA (electrica_00336): Penicillin-binding protein 1A [K05366; EC 2.4.99.28, 3.4.16.4]
- pbp (electrica_02559): Beta-lactam-inducible penicillin-binding protein [K05515; EC 3.4.16.4]
- spoVD (electrica_03663): Sporulation-specific penicillin-binding protein [K05515; EC 3.4.16.4]
- ftsI_1 (electrica_01905): Peptidoglycan synthase FtsI precursor [K03587; EC 3.4.16.4]
- ftsI_2 (electrica_04249): Peptidoglycan synthase FtsI precursor [K03587; EC 3.4.16.4]
